Organism: Buchnera aphidicola (Brachycaudus cardui). Proteins placed by automatic annotation (unreviewed entries).

Sub-pathway: phenylpyruvate from prephenate
Step 1 of 1: prephenate dehydratase (EC 4.2.1.51); chorismate mutase (EC 5.4.99.5). Genes: D9V67_02000 (A0A4D6XTR8)
  prephenate + H(+) = 3-phenylpyruvate + CO2 + H2O [RHEA:21648]
  chorismate = prephenate [RHEA:13897]

Pathway: L-phenylalanine biosynthesis (amino-acid biosynthesis) in Buchnera aphidicola (Brachycaudus cardui).
